Organism: Miscanthus sinensis
Source: MapMan bin assignment (PLAZA 5.0)

Genes assigned to this bin (13):
Misin03G198200, Misin04G211900, Misin05G133600, Misin05G238000, Misin05G238100, Misin05G238300, Misin05G238400, Misin06G212100, Misin06G212200, Misin06G212300, Misin06G212500, Misin09G008100, Misin09G079000

MapMan bin: Photosynthesis > carbon dioxide-bicarbonate interconversion > beta-type carbonic anhydrase
Identifier: 1.5.2
Parent bin: Photosynthesis > carbon dioxide-bicarbonate interconversion
